Organism: Rattus norvegicus (translated from human by orthology)

Regulation collected from pathway and interaction resources:
A0A8I6AMP0 inhibits [this gene product] [SIGNOR; PMID 34929314]
Acat1 (Acetyl-CoA acetyltransferase, mitochondrial) inhibits [this gene product] [SIGNOR; PMID 34289383]
Cdk2 acts on [this gene product] [SIGNOR; PMID 34929314]
Flt3 inhibits [this gene product] [SIGNOR, iPTMnet; PMID 34289383]
Sirt3 activates [this gene product] [SIGNOR; PMID 22416140]
Sirt5 (NAD-dependent protein deacylase sirtuin-5, mitochondrial) activates [this gene product] [SIGNOR; PMID 27113762]
Binding partners, no direction known: [this gene product] [DIP, HINT; PMID 23558173, 28132785, 28193778, 30131249, 32071674]

Target: A0A8I5ZNR3
Identifier: A0A8I5ZNR3